Trichoderma spirale TUCIM 4896 v1.0 (Trispi1_2)

Carbohydrate-active enzymes of this genome, by CAZy family (JGI protein ids).
Taxonomy ID: 63588
Lineage: cellular organisms; Eukaryota; Opisthokonta; Fungi; Dikarya; Ascomycota; saccharomyceta; Pezizomycotina; leotiomyceta; sordariomyceta; Sordariomycetes; Hypocreomycetidae; Hypocreales; Hypocreaceae; Trichoderma
PMID: 41775999
Glycoside Hydrolases (GH) in 302 proteins; GlycosylTransferases (GT) in 106 proteins; Polysaccharide Lyases (PL) in 10 proteins; Carbohydrate Esterases (CE) in 18 proteins; Auxiliary Activitys (AA) in 46 proteins; Carbohydrate-Binding Modules (CBM) in 67 proteins

GH1 (5): 23305; 18872; 13024; 12192; 26348
GH2 (12): 27128; 24640; 6873; 7283; 27269; 21756; 11748; 15607; 11710; 6781; 27037; 30536
GH3 (22): 30340; 20358; 28428; 12010; 23181; 9972; 21879; 9943; 23364; 24667; 10234; 30417; 15352; 30061; 12486; 26617; 17410; 19826; 29960; 7888; 26690; 11546
GH5 (9): 29848; 14138; 9851; 26933; 10978; 8276; 21746; 8218; 11533
GH5+CBM1 (2): 29872; 27014
GH7+CBM1 (2): 27784; 19854
GH10 (2): 23953; 11704
GH11 (3): 10929; 8801; 24815
GH11+CBM1 (1): 28887
GH12 (4): 28743; 26701; 15625; 29851
GH13 (6): 14673; 9231; 7632; 9371; 14669; 11447
GH13+GH133 (1): 24041
GH15 (1): 8412
GH15+CBM20 (2): 8664; 28521
GH16 (15): 12665; 16804; 20446; 18321; 12416; 17298; 15157; 10083; 16183; 16039; 18910; 22358; 19436; 17582; 22316
GH17 (6): 7021; 27648; 7091; 16228; 28795; 28826
GH18 (15): 27082; 26524; 14369; 30742; 9373; 25132; 29754; 25854; 15913; 23901; 11391; 17329; 28185; 20629; 7891
GH18+CBM1 (5): 23495; 27224; 8965; 20980; 19657
GH20 (3): 19828; 24698; 7442
GH24 (1): 23143
GH25 (1): 26699
GH26 (3): 25093; 8755; 27267
GH27 (9): 24830; 21165; 29416; 8843; 29401; 10926; 10879; 28691; 23342
GH28 (6): 8310; 19215; 19897; 29687; 11831; 30249
GH30 (7): 7827; 23510; 10702; 14137; 28069; 6802; 9710
GH31 (5): 30433; 7981; 27709; 26036; 7870
GH32 (1): 24281
GH35 (1): 28582
GH36 (2): 13930; 29390
GH37 (2): 13191; 9935
GH38 (2): 12706; 10131
GH39 (3): 23541; 29683; 11679
GH43+CBM35 (1): 12202
GH43+CBM66 (1): 6915
GH43+CBM91 (3): 8266; 26388; 28324
GH45+CBM1 (2): 10236; 23281
GH47 (7): 21254; 6664; 26455; 16197; 11961; 29384; 9212
GH47+AA12 (1): 26841
GH49 (1): 25080
GH54+CBM42 (2): 28883; 15351
GH55 (11): 6714; 8670; 21753; 13378; 14520; 30619; 6505; 1777; 28106; 15797; 22908
GH62 (1): 9725
GH62+CBM1 (1): 12214
GH63 (1): 26052
GH64 (3): 29659; 9456; 11054
GH65+CBMnc (1): 24417
GH67 (2): 7564; 8784
GH71 (4): 9499; 7419; 30085; 14182
GH71+CBM24+CBM24 (2): 9629; 26689
GH72 (3): 6544; 13725; 22144
GH72+CBM43 (3): 21848; 9403; 29357
GH74 (2): 24266; 24160
GH74+CBM1 (1): 30231
GH75 (6): 19816; 11744; 110; 12237; 28525; 27582
GH76 (7): 26698; 26088; 13691; 24851; 7183; 25630; 19429
GH78 (6): 28420; 11602; 23462; 22703; 24270; 27179
GH79 (4): 15710; 8594; 11188; 28421
GH81 (1): 26642
GH81+CBM92 (1): 15765
GH88 (3): 30805; 20178; 27716
GH89 (1): 6402
GH92 (7): 19695; 9281; 25725; 8697; 7931; 11276; 8564
GH93 (2): 22787; 9488
GH95 (6): 30533; 24839; 9923; 27953; 29409; 30611
GH105 (1): 30078
GH114 (1): 16384
GH115 (1): 17211
GH125 (2): 11826; 22262
GH127 (2): 26804; 23542
GH128 (4): 18946; 14882; 21747; 18062
GH132 (2): 13308; 15065
GH142+CBMnc (1): 7425
GH146 (1): 10705
GH152 (1): 28588
GH154 (2): 27717; 26049
GH195 (2): 20338; 14508
GHnc (14): 20380; 22951; 8836; 11011; 22984; 22365; 8888; 21045; 13736; 14387; 12258; 29616; 13400; 28265
GT1 (13): 18772; 23927; 26557; 21966; 28850; 14633; 11162; 29182; 14147; 11480; 25166; 16735; 30108
GT2 (14): 13129; 15460; 7336; 18265; 14067; 6918; 15624; 10915; 7213; 7052; 7501; 12308; 10270; 24894
GT3 (1): 27405
GT4 (5): 10835; 9000; 10901; 26217; 25872
GT8 (5): 29257; 9233; 11817; 13633; 16496
GT15 (4): 9594; 8959; 11277; 18515
GT17 (1): 28735
GT20 (4): 14114; 16793; 7011; 28935
GT21 (1): 25969
GT22 (4): 16247; 27809; 10397; 17830
GT24 (1): 6658
GT31 (2): 23702; 11190
GT32 (9): 28063; 28334; 30126; 30036; 6959; 19521; 21706; 28333; 14025
GT33 (1): 15308
GT34 (2): 22606; 12398
GT35 (1): 25683
GT39 (3): 22098; 7127; 21249
GT41 (1): 29239
GT48 (1): 6690
GT50 (1): 24986
GT57 (2): 10575; 10108
GT58 (1): 22835
GT59 (1): 29943
GT62 (3): 15481; 12432; 13738
GT64 (2): 22915; 14134
GT66 (1): 12924
GT69 (4): 17003; 10292; 29059; 13253
GT71 (1): 27787
GT76 (1): 30723
GT90 (6): 24451; 8416; 25157; 26714; 26516; 28755
GTnc (10): 20693; 26263; 11399; 27455; 26377; 17083; 9221; 12611; 12858; 8359
PL1 (2): 23603; 11756
PL7 (3): 13348; 28804; 18327
PL8 (1): 27579
PL20 (2): 18096; 13404
PL38 (2): 19204; 18857
CE4 (1): 12945
CE5 (6): 15804; 28458; 11106; 30440; 18191; 23035
CE5+CBM1 (1): 9185
CE8 (1): 17903
CE9 (3): 10721; 26616; 11356
CE16 (3): 15279; 10169; 15788
AA1 (10): 14938; 24539; 9996; 17993; 19548; 18855; 30532; 11046; 30302; 19817
AA2 (1): 7872
AA3 (23): 6932; 28253; 30121; 19324; 18364; 7901; 28910; 28890; 9219; 7231; 20981; 9599; 7089; 28081; 30455; 29889; 9157; 29359; 9326; 9152; 14906; 11129; 28892
AA5 (2): 11505; 6543
AA6 (1): 14300
AA9 (2): 25414; 14271
AA9+CBM1 (1): 25851
AA11 (3): 15704; 15277; 12960
AA14 (2): 20386; 16129
CBM1 (1): 19857
CBM1+CE15 (1): 24781
CBM1+GH5 (2): 26157; 30070
CBM1+GH6 (1): 11254
CBM18+CBM18+GH18 (1): 20267
CBM18+CE4 (1): 28022
CBM18+CE4+CBM18+CBM18 (1): 12309
CBM18+GH16 (1): 20290
CBM18+GH18 (1): 30265
CBM18+GHnc (1): 21875
CBM21 (1): 24305
CBM48 (1): 16385
CBM50 (2): 16659; 19066
CBM50+CBM50 (1): 19725
CBM50+CBM50+CBM18+GH18 (4): 27373; 28286; 27602; 30256
CBM50+CBM50+CBM50+CBM50 (2): 19019; 20266
CBM50+CBM50+CBM50+CBM50+CBM50+CBM50+CBM50 (1): 9388
CBM66+CBM66 (1): 10638
CBMnc (6): 13390; 21671; 20954; 18498; 12980; 19011